Spermidine biosynthesis in Acetobacter nitrogenifigens DSM 23921 = NBRC 105050

Class: Amine and polyamine biosynthesis. Proteins placed by automatic annotation (unreviewed entries).

Sub-pathway: spermidine from putrescine
Step 1 of 1: spermidine synthase (EC 2.5.1.16). Genes: speE (ANI02nite_19040, A0A511XAP6)
  S-adenosyl 3-(methylsulfanyl)propylamine + putrescine = S-methyl-5'-thioadenosine + spermidine + H(+) [RHEA:12721]
